Photosynthesis > calvin cycle > ribulose-1,5-bisphosphat carboxylase/oxygenase (RuBisCo) activity > RuBisCo regulation > ATP-dependent activase (RCA)
Durio zibethinus, MapMan bin assignment (PLAZA 5.0)

Identifier: 1.2.1.3.2
Parent bin: Photosynthesis > calvin cycle > ribulose-1,5-bisphosphat carboxylase/oxygenase (RuBisCo) activity > RuBisCo regulation

Genes assigned to this bin (3):
- Duzib093G1516
- Duzib114G0514
- Duzib106G1627
